1,4-dihydroxy-2-naphthoate biosynthesis in Acinetobacter equi

Class: Quinol/quinone metabolism. Proteins placed by automatic annotation (unreviewed entries).

Sub-pathway: 1,4-dihydroxy-2-naphthoate from chorismate
Step 6 of 7: 1,4-dihydroxy-2-naphthoyl-CoA synthase (EC 4.1.3.36). Genes: menB (AOY20_11400, A0A0N9VF41)
  2-succinylbenzoyl-CoA + H(+) = 1,4-dihydroxy-2-naphthoyl-CoA + H2O [RHEA:26562]
